Pathway: Polycomb repressive complex - Phyllostomus hastatus (greater spear-nosed bat)
KEGG pathway phas03083
Organism: Phyllostomus hastatus (greater spear-nosed bat) (Eukaryotes > Animals > Mammals > Chiroptera)
The steps and any description are KEGG's general ones. This genome's genes are matched to them by orthology.
Class: Genetic Information Processing > Chromosome

Genes:
SKP1 (123813217): S-phase kinase-associated protein 1 [K03094]
CSNK2B (123810368): casein kinase II subunit beta [K03115]
MAX (123808565): protein max isoform X1 [K04453]
CREBBP (123807079): CREB-binding protein isoform X1 [K04498; EC 2.3.1.48]
EP300 (123816025): histone acetyltransferase p300 isoform X1 [K04498; EC 2.3.1.48]
TFDP1 (123807485): transcription factor Dp-1 [K04683]
HDAC2 (123821996): histone deacetylase 2 [K06067; EC 3.5.1.98]
HDAC1 (123831782): histone deacetylase 1 isoform X1 [K06067; EC 3.5.1.98]
UBE2D3 (123806937): ubiquitin-conjugating enzyme E2 D3 isoform X1 [K06689; EC 2.3.2.23]
UBE2D2 (123809002): ubiquitin-conjugating enzyme E2 D2 [K06689; EC 2.3.2.23]
UBE2D4 (123811997): ubiquitin-conjugating enzyme E2 D4 [K06689; EC 2.3.2.23]
UBE2D1 (123821069): ubiquitin-conjugating enzyme E2 D1 isoform X1 [K06689; EC 2.3.2.23]
123824279: ubiquitin-conjugating enzyme E2 D [K06689; EC 2.3.2.23]
123824280: ubiquitin-conjugating enzyme E2 D [K06689; EC 2.3.2.23]
123824332: ubiquitin-conjugating enzyme E2 D [K06689; EC 2.3.2.23]
123824344: ubiquitin-conjugating enzyme E2 D [K06689; EC 2.3.2.23]
123824345: ubiquitin-conjugating enzyme E2 D [K06689; EC 2.3.2.23]
123824348: ubiquitin-conjugating enzyme E2 D [K06689; EC 2.3.2.23]
123824349: ubiquitin-conjugating enzyme E2 D [K06689; EC 2.3.2.23]
123824350: ubiquitin-conjugating enzyme E2 D [K06689; EC 2.3.2.23]
123824351: ubiquitin-conjugating enzyme E2 D [K06689; EC 2.3.2.23]
123824369: ubiquitin-conjugating enzyme E2 D [K06689; EC 2.3.2.23]
123824376: ubiquitin-conjugating enzyme E2 D [K06689; EC 2.3.2.23]
123824377: ubiquitin-conjugating enzyme E2 D [K06689; EC 2.3.2.23]
BAP1 (123814390): ubiquitin carboxyl-terminal hydrolase BAP1 isoform X1 [K08588; EC 3.4.19.12]
ZFP42 (123807433): zinc finger protein 42 homolog [K09201]
YY1 (123808786): transcriptional repressor protein YY1 [K09201]
E2F6 (123822542): transcription factor E2F6 isoform X1 [K09390]
123824285: transcription factor E2F6-like [K09390]
FOXK1 (123809406): LOW QUALITY PROTEIN: forkhead box protein K1 [K09404]
FOXK2 (123817372): forkhead box protein K2 [K09404]
OGT (123824240): UDP-N-acetylglucosamine--peptide N-acetylglucosaminyltransferase 110 kDa subunit isoform X1 [K09667; EC 2.4.1.255]
KDM2B (123823004): lysine-specific demethylase 2B isoform X1 [K10276; EC 1.14.11.27]
KDM2A (123829280): lysine-specific demethylase 2A [K10276; EC 1.14.11.27]
RING1 (123816245): E3 ubiquitin-protein ligase RING1 [K10695; EC 2.3.2.27]
RNF2 (123818479): E3 ubiquitin-protein ligase RING2 [K10695; EC 2.3.2.27]
RBBP4 (123832274): histone-binding protein RBBP4 isoform X1 [K10752]
EZH2 (123815339): histone-lysine N-methyltransferase EZH2 isoform X1 [K11430; EC 2.1.1.356]
CBX2 (123816739): chromobox protein homolog 2 [K11451]
CBX4 (123816738): E3 SUMO-protein ligase CBX4 [K11452; EC 2.3.2.-]
CBX6 (123816018): chromobox protein homolog 6 [K11453]
CBX7 (123816059): chromobox protein homolog 7 isoform X1 [K11454]
CBX8 (123816743): chromobox protein homolog 8 isoform X1 [K11455]
PHC1 (123819348): polyhomeotic-like protein 1 isoform X1 [K11456]
PHC2 (123831633): polyhomeotic-like protein 2 isoform X1 [K11457]
PHC3 (123827160): polyhomeotic-like protein 3 isoform X1 [K11458]
BMI1 (123831111): polycomb complex protein BMI-1 isoform X1 [K11459]
PCGF2 (123817136): polycomb group RING finger protein 2 [K11460]
SCMH1 (123831858): polycomb protein SCMH1 isoform X1 [K11461]
EED (123805586): polycomb protein EED isoform X1 [K11462]
SUZ12 (123817382): polycomb protein SUZ12 isoform X1 [K11463]
SCML1 (123830038): sex comb on midleg-like protein 1 isoform X1 [K11464]
SCML2 (123830136): sex comb on midleg-like protein 2 isoform X1 [K11465]
PHF1 (123816455): PHD finger protein 1 isoform X1 [K11467]
YAF2 (123812557): YY1-associated factor 2 isoform X1 [K11468]
RYBP (123814492): RING1 and YY1-binding protein [K11469]
PCGF6 (123828800): polycomb group RING finger protein 6 [K11470]
ASXL1 (123814809): polycomb group protein ASXL1 isoform X1 [K11471]
ASXL2 (123822566): putative Polycomb group protein ASXL2 isoform X1 [K11471]
ASXL3 (123826361): putative Polycomb group protein ASXL3 [K11471]
JARID2 (123824074): protein Jumonji isoform X1 [K11478]
AURKB (123809286): aurora kinase B isoform X1 [K11479; EC 2.7.11.1]
MTF2 (123824039): metal-response element-binding transcription factor 2 isoform X1 [K11485]
PHF19 (123820045): PHD finger protein 19 isoform X1 [K11486]
PCGF1 (123811745): polycomb group RING finger protein 1 [K11487]
PCGF3 (123815762): polycomb group RING finger protein 3 [K11488]
PCGF5 (123828740): polycomb group RING finger protein 5 isoform X1 [K11489]
CBX3 (123812045): chromobox protein homolog 3 isoform X1 [K11586]
RBBP7 (123830140): histone-binding protein RBBP7 [K11659]
DCAF7 (123816956): DDB1- and CUL4-associated factor 7 [K11805]
USP7 (123815473): ubiquitin carboxyl-terminal hydrolase 7 isoform X1 [K11838; EC 3.4.19.12]
123818223: ubiquitin carboxyl-terminal hydrolase 7 [K11838; EC 3.4.19.12]
USP45 (123821682): ubiquitin carboxyl-terminal hydrolase 16/45 [K11844; EC 3.4.19.12]
USP16 (123828081): ubiquitin carboxyl-terminal hydrolase 16/45 [K11844; EC 3.4.19.12]
TEX10 (123819675): testis-expressed protein 10 isoform X1 [K14827]
WDR5 (123823500): WD repeat-containing protein 5 [K14963]
WDR5B (123827138): WD repeat-containing protein 5B [K14963]
HCFC1 (123823114): host cell factor 1 isoform X1 [K14966]
EZH1 (123817024): histone-lysine N-methyltransferase EZH1 isoform X1 [K17451; EC 2.1.1.356]
AEBP2 (123812778): zinc finger protein AEBP2 [K17452]
AUTS2 (123806325): autism susceptibility gene 2 protein isoform X1 [K23214]
BCOR (123832722): BCL-6 corepressor isoform X1 [K23215]
MBD5 (123813807): methyl-CpG-binding domain protein 5 isoform X1 [K23219]
MGA (123807970): MAX gene-associated protein isoform X1 [K23399]
BCORL1 (123827773): BCL-6 corepressor-like protein 1 isoform X1 [K26199]
FBRS (123825481): probable fibrosin-1 [K26253]
FBRSL1 (123821076): fibrosin-1-like protein isoform X1 [K26254]
EPOP (123817158): elongin BC and Polycomb repressive complex 2-associated protein [K26259]
LCOR (123828727): ligand-dependent corepressor isoform X1 [K26260]
SFMBT1 (123814562): scm-like with four MBT domains protein 1 isoform X1 [K26269]
SFMBT2 (123831233): scm-like with four MBT domains protein 2 isoform X1 [K26269]
MBD6 (123812771): methyl-CpG-binding domain protein 6 isoform X1 [K26585]
